A KEGG organism pathway
Organism: Komagataeibacter saccharivorans (Prokaryotes > Bacteria > Alphaproteobacteria > Komagataeibacter)
Genes are placed on KEGG's reference pathway by orthology. The organism may not use every step.

Reaction sequence 1 (genes listed for only part of it)
1) D-Erythrose 4-phosphate <=> 4-Phospho-D-erythronate. Reaction R01825. No gene is listed for this step.
2) 4-Phospho-D-erythronate <=> 2-Oxo-3-hydroxy-4-phosphobutanoate. Reaction R04210. No gene is listed for this step.
3) 2-Oxo-3-hydroxy-4-phosphobutanoate <=> O-Phospho-4-hydroxy-L-threonine. O-Phospho-4-hydroxy-L-threonine + 2-Oxoglutarate <=> 2-Oxo-3-hydroxy-4-phosphobutanoate + L-Glutamate (R05085, EC 2.6.1.52). Catalysed by phosphoserine aminotransferase: serC (CD178_00579).
4) O-Phospho-4-hydroxy-L-threonine => 2-Amino-3-oxo-4-phosphonooxybutyrate. O-Phospho-4-hydroxy-L-threonine + NAD+ <=> 2-Amino-3-oxo-4-phosphonooxybutyrate + NADH + H+ (R05681, EC 1.1.1.262). Catalysed by 4-hydroxythreonine-4-phosphate dehydrogenase: pdxA2 (CD178_01038).
5) 2-Amino-3-oxo-4-phosphonooxybutyrate => 3-Amino-2-oxopropyl phosphate. 2-Amino-3-oxo-4-phosphonooxybutyrate <=> 3-Amino-2-oxopropyl phosphate + CO2 (R07406, EC 1.1.1.262). Catalysed by 4-hydroxythreonine-4-phosphate dehydrogenase: pdxA2.
6) 3-Amino-2-oxopropyl phosphate => Pyridoxine phosphate. 3-Amino-2-oxopropyl phosphate + 1-Deoxy-D-xylulose 5-phosphate <=> Pyridoxine phosphate + Orthophosphate + 2 H2O (R05838, EC 2.6.99.2). Catalysed by pyridoxine 5-phosphate synthase: pdxJ (CD178_01039).
7) Pyridoxine phosphate => Pyridoxal phosphate. Pyridoxine phosphate + Oxygen <=> Hydrogen peroxide + Pyridoxal phosphate (R00278, EC 1.4.3.5). Catalysed by pyridoxamine 5'-phosphate oxidase: pdxH (CD178_02335).

Further reactions
  O-Phospho-4-hydroxy-L-threonine => 4-Hydroxy-L-threonine. O-Phospho-4-hydroxy-L-threonine + H2O <=> 4-Hydroxy-L-threonine + Orthophosphate (R05086, EC 4.2.3.1). Catalysed by threonine synthase: thrC (CD178_00445).
  Pyridoxine <=> Pyridoxal. Pyridoxine + NADP+ <=> Pyridoxal + NADPH + H+ (R01708, EC 1.1.1.65). Catalysed by pyridoxine 4-dehydrogenase: ydbC (CD178_00993), ydbC (CD178_03150).
  Pyridoxine <=> Pyridoxal. Pyridoxine + Oxygen <=> Pyridoxal + Hydrogen peroxide (R01711, EC 1.4.3.5). Catalysed by pyridoxamine 5'-phosphate oxidase: pdxH.
  Pyridoxamine phosphate => Pyridoxal phosphate. Pyridoxamine phosphate + H2O + Oxygen <=> Pyridoxal phosphate + Ammonia + Hydrogen peroxide (R00277, EC 1.4.3.5). Catalysed by pyridoxamine 5'-phosphate oxidase: pdxH.
  Pyridoxamine <=> Pyridoxal. Pyridoxamine + H2O + Oxygen <=> Pyridoxal + Ammonia + Hydrogen peroxide (R01710, EC 1.4.3.5). Catalysed by pyridoxamine 5'-phosphate oxidase: pdxH.

Name of this pathway: Vitamin B6 metabolism - Komagataeibacter saccharivorans
KEGG pathway ksc00750
Class: Metabolism > Metabolism of cofactors and vitamins
